Nutrient uptake > phosphorus assimilation > phosphate homeostasis > E2 ubiquitin-conjugating protein (PHO2)
Lotus japonicus, MapMan bin assignment (MapMan store resource 543)

Identifier: 25.3.3.1
Parent bin: Nutrient uptake > phosphorus assimilation > phosphate homeostasis

Genes assigned to this bin (3):
- lotjagi4g1v0056200
- lotjagi5g1v0349200
- lotjagi6g1v0331800
